L-tryptophan biosynthesis in Rhizoclosmatium globosum

Class: Amino-acid biosynthesis. Proteins placed by automatic annotation (unreviewed entries).

Sub-pathway: L-tryptophan from chorismate
Step 4 of 5: indole-3-glycerol-phosphate synthase (EC 4.1.1.48); phosphoribosylanthranilate isomerase (EC 5.3.1.24); anthranilate synthase (EC 4.1.3.27). Genes: BCR33DRAFT_715511 (A0A1Y2CJE2)
  1-(2-carboxyphenylamino)-1-deoxy-D-ribulose 5-phosphate + H(+) = (1S,2R)-1-C-(indol-3-yl)glycerol 3-phosphate + CO2 + H2O [RHEA:23476]
  N-(5-phospho-beta-D-ribosyl)anthranilate = 1-(2-carboxyphenylamino)-1-deoxy-D-ribulose 5-phosphate [RHEA:21540]
  chorismate + L-glutamine = anthranilate + pyruvate + L-glutamate + H(+) [RHEA:21732]
Step 5 of 5: tryptophan synthase (EC 4.2.1.20). Genes: BCR33DRAFT_761579 (A0A1Y2CZD3)
  (1S,2R)-1-C-(indol-3-yl)glycerol 3-phosphate + L-serine = D-glyceraldehyde 3-phosphate + L-tryptophan + H2O [RHEA:10532]
